Organism: Xenopus tropicalis

Inferred computationally, by protein orthology, from the curated human pathway; names of forms and residue numbers follow that pathway's proteins.

Steps:

Step 1. PTB and hnRNPA1 bind FGFR2 pre-mRNA to repress IIIb splicing and promote formation of FGFR2c mRNA
Inputs: HNRNPA1 + PTBP1 + capped, methylated pre-FGFR2 mRNA:CBC complex
Outputs: FGFR2 IIIc-specific splicing complex
Takes place in: nucleoplasm
Where:
  capped, methylated pre-FGFR2 mRNA:CBC complex = complex of Cap Binding Complex (CBC), Ghost homologue of capped, methylated FGFR2 nascent transcript, RNA Polymerase II (unphosphorylated):TFIIF complex
  Cap Binding Complex (CBC) = complex of NCBP1, NCBP2
  RNA Polymerase II (unphosphorylated):TFIIF complex = complex of RNA Polymerase II holoenzyme complex (unphosphorylated), TFIIF
  RNA Polymerase II holoenzyme complex (unphosphorylated) = complex of POLR2J, Ghost homologue of POLR2L, POLR2I, POLR2B, Ghost homologue of POLR2G, POLR2F, Ghost homologue of POLR2A, POLR2H, POLR2D, POLR2C, POLR2K, POLR2E
  TFIIF = complex of GTF2F2, GTF2F1
  FGFR2 IIIc-specific splicing complex = complex of HNRNPA1, PTBP1, capped, methylated pre-FGFR2 mRNA:CBC complex
Evidence (PubMed): 9271388, 1906035, 9858549, 10982855

Members (15): gtf2f1, gtf2f2, hnrnpa1, ncbp1, ncbp2, polr2b, polr2c, polr2d, polr2e, polr2f, polr2h, polr2i, polr2j, polr2k, ptbp1

Pathway: FGFR2 alternative splicing
Reactome R-XTR-6803529

Parent pathway: Signaling by FGFR2

Evidence (PubMed): 18573884, 17959601, 8668531, 19285943, 15863030, 15684416, 10982855, 16449636, 12393912, 10938105, 11313454, 12419237, 16603716, 9858549, 7651400